# Pyrimidine metabolism - Rhodococcus coprophilus
KEGG pathway rcr00240
Organism: Rhodococcus coprophilus (Prokaryotes > Bacteria > Actinomycetota > Rhodococcus)
The steps and any description are KEGG's general ones. This genome's genes are matched to them by orthology.
Class: Metabolism > Nucleotide metabolism

Pyrimidine deoxyribonucleotide biosynthesis, UDP => dTTP (module M00938, complete in this genome):
1) UDP => dUDP. dUDP + Thioredoxin disulfide + H2O <=> Thioredoxin + UDP (R02018, EC 1.17.4.1). Catalysed by ribonucleoside-diphosphate reductase alpha chain: nrdE_1 (NCTC10994_03388), nrdE_2 (NCTC10994_04035); ribonucleoside-diphosphate reductase beta chain: NCTC10994_02598, nrdF (NCTC10994_04036).
2) dUDP <=> dUTP. ATP + dUDP <=> ADP + dUTP (R02331, EC 2.7.4.6). Catalysed by nucleoside-diphosphate kinase: ndkA (NCTC10994_01040).
3) dUTP => dUMP. dUTP + H2O <=> dUMP + Diphosphate (R02100, EC 3.6.1.23). Catalysed by dUTP diphosphatase: dut (NCTC10994_00793).
4) dUMP => dTMP. dUMP + 5,10-Methylenetetrahydrofolate <=> Dihydrofolate + dTMP (R02101, EC 2.1.1.45). Catalysed by thymidylate synthase: thyA (NCTC10994_01714). Alternatively: 5,10-Methylenetetrahydrofolate + dUMP + NADPH + H+ <=> Tetrahydrofolate + dTMP + NADP+ (R06613, EC 2.1.1.148). Catalysed by thymidylate synthase (FAD): thyX (NCTC10994_00873).
5) dTMP => dTDP. ATP + dTMP <=> ADP + dTDP (R02094, EC 2.7.4.9). Catalysed by dTMP kinase: tmk (NCTC10994_03918).
6) dTDP <=> dTTP. ATP + dTDP <=> ADP + dTTP (R02093, EC 2.7.4.6). Catalysed by nucleoside-diphosphate kinase: ndkA.

Pyrimidine ribonucleotide biosynthesis, UMP => UDP/UTP,CDP/CTP (module M00052, complete in this genome):
1) UMP <=> UDP. ATP + UMP <=> ADP + UDP (R00158, EC 2.7.4.22). Catalysed by uridylate kinase: pyrH (NCTC10994_00969).
2) UDP <=> UTP. ATP + UDP <=> ADP + UTP (R00156, EC 2.7.4.6). Catalysed by nucleoside-diphosphate kinase: ndkA.
3) UTP => CTP. ATP + UTP + Ammonia <=> ADP + Orthophosphate + CTP (R00571, EC 6.3.4.2). Catalysed by CTP synthase: pyrG (NCTC10994_00289). Alternatively: ATP + UTP + L-Glutamine + H2O <=> ADP + Orthophosphate + CTP + L-Glutamate (R00573, EC 6.3.4.2). Catalysed by CTP synthase: pyrG.
4) CTP <=> CDP. ATP + CDP <=> ADP + CTP (R00570, EC 2.7.4.6). Catalysed by nucleoside-diphosphate kinase: ndkA.

Deoxyribonucleotide biosynthesis, ADP/GDP/CDP/UDP => dATP/dGTP/dCTP/dUTP (module M00053, complete in this genome):
1) ADP => dADP. dADP + Thioredoxin disulfide + H2O <=> Thioredoxin + ADP (R02017, EC 1.17.4.1). Catalysed by ribonucleoside-diphosphate reductase alpha chain: nrdE_1, nrdE_2; ribonucleoside-diphosphate reductase beta chain: NCTC10994_02598, nrdF.
2) dADP => dATP. ATP + dADP <=> ADP + dATP (R01137, EC 2.7.4.6). Catalysed by nucleoside-diphosphate kinase: ndkA.
3) New starting compound: GDP => dGDP. dGDP + Thioredoxin disulfide + H2O <=> GDP + Thioredoxin (R02019, EC 1.17.4.1). Catalysed by ribonucleoside-diphosphate reductase alpha chain: nrdE_1, nrdE_2; ribonucleoside-diphosphate reductase beta chain: NCTC10994_02598, nrdF.
4) dGDP => dGTP. ATP + dGDP <=> ADP + dGTP (R01857, EC 2.7.4.6). Catalysed by nucleoside-diphosphate kinase: ndkA.
5) New starting compound: CDP => dCDP. dCDP + Thioredoxin disulfide + H2O <=> Thioredoxin + CDP (R02024, EC 1.17.4.1). Catalysed by ribonucleoside-diphosphate reductase alpha chain: nrdE_1, nrdE_2; ribonucleoside-diphosphate reductase beta chain: NCTC10994_02598, nrdF.
6) dCDP <=> dCTP. ATP + dCDP <=> ADP + dCTP (R02326, EC 2.7.4.6). Catalysed by nucleoside-diphosphate kinase: ndkA.
7) New starting compound: UDP => dUDP. Reaction R02018 (nrdE_1, nrdE_2, NCTC10994_02598, nrdF), as in step 1 of module M00938.
8) dUDP <=> dUTP. Reaction R02331 (ndkA), as in step 2 of module M00938.

De novo pyrimidine biosynthesis, glutamine (+ PRPP) => UMP (module M00051, partly present):
1) L-Glutamine => Carbamoyl phosphate. 2 ATP + L-Glutamine + HCO3- + H2O <=> 2 ADP + Orthophosphate + L-Glutamate + Carbamoyl phosphate (R00575, EC 6.3.5.5). Catalysed by carbamoyl-phosphate synthase large subunit: carB_1 (NCTC10994_00652); carbamoyl-phosphate synthase small subunit: carA (NCTC10994_00653).
2) Carbamoyl phosphate => N-Carbamoyl-L-aspartate. Carbamoyl phosphate + L-Aspartate <=> Orthophosphate + N-Carbamoyl-L-aspartate (R01397, EC 2.1.3.2). Catalysed by aspartate carbamoyltransferase catalytic subunit: pyrB (NCTC10994_00656).
3) N-Carbamoyl-L-aspartate <=> (S)-Dihydroorotate. (S)-Dihydroorotate + H2O <=> N-Carbamoyl-L-aspartate (R01993, EC 3.5.2.3). Catalysed by dihydroorotase: pyrC (NCTC10994_00655).
4) (S)-Dihydroorotate <=> Orotate. (S)-Dihydroorotate + Quinone <=> Orotate + Hydroquinone (R01868, EC 1.3.5.2). Catalysed by dihydroorotate dehydrogenase: pyrD (NCTC10994_00518).
5) Orotate + 5-Phospho-alpha-D-ribose 1-diphosphate <=> Orotidine 5'-phosphate. Orotidine 5'-phosphate + Diphosphate <=> Orotate + 5-Phospho-alpha-D-ribose 1-diphosphate (R01870, EC 2.4.2.10). Catalysed by orotate phosphoribosyltransferase: pyrE (NCTC10994_03331).
6) Orotidine 5'-phosphate => UMP. Orotidine 5'-phosphate <=> UMP + CO2 (R00965, EC 4.1.1.23). Catalysed by orotidine-5'-phosphate decarboxylase: pyrF (NCTC10994_00651).

Further reactions:
- (Z)-3-Ureidoacrylate peracid => (Z)-3-Peroxyaminoacrylate. (Z)-3-Ureidoacrylate peracid + H2O <=> (Z)-3-Peroxyaminoacrylate + Carbamate (R09947, EC 3.5.1.110). Catalysed by ureidoacrylate peracid hydrolase: rutB (NCTC10994_02345).
- Uracil => UMP. UMP + Diphosphate <=> Uracil + 5-Phospho-alpha-D-ribose 1-diphosphate (R00966, EC 2.4.2.9). Catalysed by uracil phosphoribosyltransferase: upp (NCTC10994_03849); pyrimidine operon attenuation protein / uracil phosphoribosyltransferase: pyrR (NCTC10994_00657).
- UMP => Uridine. UMP + H2O <=> Uridine + Orthophosphate (R00963, EC 3.1.3.5). Catalysed by 5'-nucleotidase: yhcR (NCTC10994_02431); 5'/3'-nucleotidase: surE (NCTC10994_03509).
- Uracil <=> Pseudouridine 5'-phosphate. Uracil + D-Ribose 5-phosphate <=> Pseudouridine 5'-phosphate + H2O (R01055, EC 4.2.1.70). Catalysed by pseudouridylate synthase: psuG (NCTC10994_01259).
- dUMP => dUDP. ATP + dUMP <=> ADP + dUDP (R02098, EC 2.7.4.9). Catalysed by dTMP kinase: tmk.
- dUMP => Deoxyuridine. dUMP + H2O <=> Deoxyuridine + Orthophosphate (R02102, EC 3.1.3.5). Catalysed by 5'-nucleotidase: yhcR; 5'/3'-nucleotidase: surE.
- Deoxyuridine <=> Uracil. Deoxyuridine + Orthophosphate <=> Uracil + 2-Deoxy-D-ribose 1-phosphate (R02484, EC 2.4.2.4). Catalysed by thymidine phosphorylase: deoA (NCTC10994_03842).
- dTMP => Thymidine. dTMP + H2O <=> Thymidine + Orthophosphate (R01569, EC 3.1.3.5). Catalysed by 5'-nucleotidase: yhcR; 5'/3'-nucleotidase: surE.
- Thymidine <=> Thymine + 2-Deoxy-D-ribose 1-phosphate. Thymidine + Orthophosphate <=> Thymine + 2-Deoxy-D-ribose 1-phosphate (R01570, EC 2.4.2.4). Catalysed by thymidine phosphorylase: deoA.
- dTTP => dTMP. dTTP + H2O <=> dTMP + Diphosphate (R11323, EC 3.6.1.9, 3.6.1.-). Catalysed by nucleoside triphosphate diphosphatase: mazG (NCTC10994_01609); nucleoside triphosphate pyrophosphatase: maf (NCTC10994_03887).
- Ureidoacrylate => Aminoacrylate + Carbamate. Ureidoacrylate + H2O <=> Aminoacrylate + Carbamate (R09980, EC 3.5.1.110). Catalysed by ureidoacrylate peracid hydrolase: rutB.
- UTP => UMP. UTP + H2O <=> UMP + Diphosphate (R00662, EC 3.6.1.9, 3.6.1.-). Catalysed by nucleoside triphosphate diphosphatase: mazG; nucleoside triphosphate pyrophosphatase: maf.
- CTP => CMP. CTP + H2O <=> CMP + Diphosphate (R00515, EC 3.6.1.9, 3.6.1.-). Catalysed by nucleoside triphosphate diphosphatase: mazG; nucleoside triphosphate pyrophosphatase: maf.
- Cytosine => Uracil. Cytosine + H2O <=> Uracil + Ammonia (R00974, EC 3.5.4.1). Catalysed by cytosine/creatinine deaminase: codA (NCTC10994_03136).
- CMP => Cytidine. CMP + H2O <=> Cytidine + Orthophosphate (R00511, EC 3.1.3.5). Catalysed by 5'-nucleotidase: yhcR; 5'/3'-nucleotidase: surE.
- CMP <=> CDP. ATP + CMP <=> ADP + CDP (R00512, EC 2.7.4.25). Catalysed by CMP/dCMP kinase: cmk (NCTC10994_00297).
- dCMP => Deoxycytidine. dCMP + H2O <=> Deoxycytidine + Orthophosphate (R01664, EC 3.1.3.5). Catalysed by 5'-nucleotidase: yhcR; 5'/3'-nucleotidase: surE.
- dCMP <=> dCDP. ATP + dCMP <=> ADP + dCDP (R01665, EC 2.7.4.25). Catalysed by CMP/dCMP kinase: cmk.
- 2'-Deoxy-5-hydroxymethylcytidine-5'-diphosphate => 2'-Deoxy-5-hydroxymethylcytidine-5'-triphosphate. 2'-Deoxy-5-hydroxymethylcytidine-5'-diphosphate + ATP <=> 2'-Deoxy-5-hydroxymethylcytidine-5'-triphosphate + ADP (R00139, EC 2.7.4.6). Catalysed by nucleoside-diphosphate kinase: ndkA.
- Deoxycytidine => Deoxyuridine. Deoxycytidine + H2O <=> Deoxyuridine + Ammonia (R02485, EC 3.5.4.5). Catalysed by cytidine deaminase: cdd (NCTC10994_03841).
- dCTP => dUTP. dCTP + H2O <=> dUTP + Ammonia (R02325, EC 3.5.4.13). Catalysed by dCTP deaminase: dcd (NCTC10994_03197).
- Cytidine => Uridine. Cytidine + H2O <=> Uridine + Ammonia (R01878, EC 3.5.4.5). Catalysed by cytidine deaminase: cdd.
- 5-Methylcytosine => Thymine. 5-Methylcytosine + H2O <=> Thymine + Ammonia (R01411, EC 3.5.4.1). Catalysed by cytosine/creatinine deaminase: codA.
- 3'-UMP => Uridine. 3'-UMP + H2O <=> Uridine + Orthophosphate (R01877, EC 3.1.3.6). Catalysed by 5'/3'-nucleotidase: surE.
- 3'-CMP => Cytidine. 3'-CMP + H2O <=> Cytidine + Orthophosphate (R02370, EC 3.1.3.6). Catalysed by 5'/3'-nucleotidase: surE.

Modules complete in this genome:
- Pyrimidine ribonucleotide biosynthesis, UMP => UDP/UTP,CDP/CTP (M00052)
- Deoxyribonucleotide biosynthesis, ADP/GDP/CDP/UDP => dATP/dGTP/dCTP/dUTP (M00053)
- Pyrimidine deoxyribonucleotide biosynthesis, UDP => dTTP (M00938)
